AGORA2 Bacillus velezensis L H15: Vitamin B6 metabolism
Organism: Bacillus velezensis L H15
4 reactions and 5 genes.

1. Erythrose 4-phosphate dehydrogenase, EC 1.2.1.72
   D-Erythrose 4-phosphate + H2O + NAD+ <-> 4-Phospho-D-erythronate + 2 H+ + NADH  (cytosol)
   Genes: Bacillus_velezensis_L_H15__.RAST.CDS.3227

2. Pyridoxine biosynthesis glutamine amidotransferase, EC 2.4.2.-
   Glyceraldehyde 3-phosphate + L-glutamine + D-ribulose 5-phosphate(2-) -> L-glutamate + 3 H2O + H+ + phosphate + Pyridoxal 5-phosphate  (cytosol)
   Genes: Bacillus_velezensis_L_H15__.RAST.CDS.5 or Bacillus_velezensis_L_H15__.RAST.CDS.4

3. O-Phospho-4-hydroxy-L-threonine:2-oxoglutarate aminotransferase, EC 2.6.1.52
   L-glutamate + 2-Oxo-3-hydroxy-4-phosphobutanoate <-> 2-Oxoglutarate + O-Phospho-4-hydroxy-L-threonine  (cytosol)
   Genes: Bacillus_velezensis_L_H15__.RAST.CDS.961

4. 4-Hydroxy-L-threonine synthase, EC 4.2.3.1
   H2O + O-Phospho-4-hydroxy-L-threonine -> 4-Hydroxy-L-threonine + phosphate  (cytosol)
   Genes: Bacillus_velezensis_L_H15__.RAST.CDS.3030